EMBL GEMs Streptacidiphilus melanogenes NBRC 103184: Aromatic Compounds Degradation, B Ketoadipate pathway
Organism: Streptacidiphilus melanogenes NBRC 103184
6 reactions and 6 genes.
The model file names no subsystems; reactions are grouped by the subsystem or pathway that their identifiers have in BiGG, VMH, KEGG or MetaCyc, so a group may be only a fragment of its pathway.

1. 4 hydroxybenzoate NADPHoxygen oxidoreductase  3 hydroxylating (4HBHYOX), EC 1.14.13.33
   4-Hydroxybenzoate + H+ + NADPH + O2 => H2O + NADP+ + 3,4-Dihydroxybenzoate  (cytosol)
   Genes: WP_042381512.1

2. Protocatechuate 3 4 dioxygenase (PCADYOX), EC 1.13.11.3
   O2 + 3,4-Dihydroxybenzoate => 2 H+ + Cis,cis-Butadiene-1,2,4-tricarboxylate  (cytosol)
   Genes: WP_042381506.1 and WP_042381507.1

3. MUCCY kt (MUCCY_kt), EC 5.5.1.2
   H+ + Cis,cis-Butadiene-1,2,4-tricarboxylate => 4-Carboxymuconolactone  (cytosol)
   Genes: WP_042381510.1

4. 4CMLCL kt (4CMLCL_kt), EC 4.1.1.44
   H+ + 4-Carboxymuconolactone => CO2 + 5-Oxo-4,5-dihydrofuran-2-acetate  (cytosol)
   Genes: WP_063770089.1

5. 3-oxoadipate enol-lactone hydrolase (OXOAEL), EC 3.1.1.24
   H2O + 5-Oxo-4,5-dihydrofuran-2-acetate => H+ + 3-Oxoadipate  (cytosol)
   Genes: WP_042386677.1

6. 3-oxoadipate CoA-transferase (3OADPCOAT), EC 2.8.3.6
   Succinyl-CoA + 3-Oxoadipate => 3-Oxoadipyl-CoA + Succinate  (cytosol)

Genes: WP_063770089.1, WP_042381512.1, WP_042381510.1, WP_042386677.1, WP_042381506.1, WP_042381507.1